A KEGG organism pathway
Organism: Catellatospora sp. IY07-71 (Prokaryotes > Bacteria > Actinomycetota > Catellatospora)
Derived from the reference map by orthology, which does not show that the pathway is active here.

## Reactions
  Bromoxynil => 3,5-Dibromo-4-hydroxybenzamide. Bromoxynil + H2O <=> 3,5-Dibromo-4-hydroxybenzamide (R07780, EC 4.2.1.84). Catalysed by nitrile hydratase subunit alpha: CS0771_43950.
  5-Fluoromuconolactone => 2-Maleylacetate. 5-Fluoromuconolactone + H2O <=> 2-Maleylacetate + Hydrofluoric acid (R08120, EC 3.1.1.45). Catalysed by carboxymethylenebutenolidase: CS0771_05430, CS0771_26990.
  4-Fluoromuconolactone => 2-Maleylacetate. 4-Fluoromuconolactone + H2O <=> 2-Maleylacetate + Hydrofluoric acid (R08121, EC 3.1.1.45). Catalysed by carboxymethylenebutenolidase: CS0771_05430, CS0771_26990.

Name of this pathway: Fluorobenzoate degradation - Catellatospora sp. IY07-71
KEGG pathway cati00364
Class: Metabolism > Xenobiotics biodegradation and metabolism
